Malonyl-CoA biosynthesis in Rhizopogon vesiculosus

Class: Lipid metabolism. Proteins placed by automatic annotation (unreviewed entries).

Sub-pathway: malonyl-CoA from acetyl-CoA
Step 1 of 1: biotin carboxylase (EC 6.3.4.14); acetyl-CoA carboxylase (EC 6.4.1.2). Genes: AZE42_07732 (A0A1J8QBD5)
  N(6)-biotinyl-L-lysyl-[protein] + hydrogencarbonate + ATP = N(6)-carboxybiotinyl-L-lysyl-[protein] + ADP + phosphate + H(+) [RHEA:13501]
  hydrogencarbonate + acetyl-CoA + ATP = malonyl-CoA + ADP + phosphate + H(+) [RHEA:11308]
